Glucan Metabolism in Massilia niastensis DSM 21313
Subsystem of EMBL GEMs Massilia niastensis DSM 21313, a genome-scale metabolic model of Massilia niastensis DSM 21313. It holds 5 reactions and 3 genes.
The model file names no subsystems; reactions are grouped by the subsystem or pathway that their identifiers have in BiGG, VMH, KEGG or MetaCyc, so a group may be only a fragment of its pathway.

1. Glucan hydrolysis by beta-1,4- and beta-1,3 glucosidase (GLS)
   3 H2O + Beta-1,3/1,4-glucan (Barley, n=4, Glc beta1->3,4 Glc) -> 4 D-Glucose  (cytosol)
   Genes: WP_020652438.1 or WP_020654701.1

2. Glucan hydrolysis by beta-1,4- and beta-1,3 glucosidase (GLS2)
   5 H2O + Beta-1,3/1,4-glucan (Barley, n=6, Glc beta1->3,4 Glc) -> 6 D-Glucose  (cytosol)
   Genes: WP_020652438.1 or WP_020654701.1

3. Glucan hydrolysis by beta-1,4- and beta-1,3 glucosidase (GLS2e)
   249 H2O + Beta-1,3/1,4-glucan (Barley, n=1500, Glc beta1->3,4 Glc) -> 250 Beta-1,3/1,4-glucan (Barley, n=6, Glc beta1->3,4 Glc)  (extracellular space)
   Genes: WP_020652433.1

4. Glucan hydrolysis by beta-1,4- and beta-1,3 glucosidase (GLS3e)
   309 H2O + Beta-1,3/1,4-glucan (Barley, n=1500, Glc beta1->3,4 Glc) -> 180 Beta-1,3/1,4-glucan (Barley, n=4, Glc beta1->3,4 Glc) + 130 Beta-1,3/1,4-glucan (Barley, n=6, Glc beta1->3,4 Glc)  (extracellular space)
   Genes: WP_020652433.1

5. Glucan hydrolysis by beta-1,4- and beta-1,3 glucosidase (GLSe)
   374 H2O + Beta-1,3/1,4-glucan (Barley, n=1500, Glc beta1->3,4 Glc) -> 375 Beta-1,3/1,4-glucan (Barley, n=4, Glc beta1->3,4 Glc)  (extracellular space)
   Genes: WP_020652433.1

Genes: WP_020652438.1, WP_020654701.1, WP_020652433.1